Organism: Metarhizium acridum CQMa 102. Proteins placed by automatic annotation (unreviewed entries).

Other members. Genes: MAC_01822 (E9DW24), MAC_02392 (E9DXP4)

Pathway: selenocysteinyl-tRNA(Sec) biosynthesis (aminoacyl-trna biosynthesis) in Metarhizium acridum CQMa 102.
